Methionine biosynthesis in Candidatus Bandiella numerosa

Genome GCF_029981845.1 (Alphaproteobacteria); 1 of 10 orthologous groups present.

- MetK, S-adenosylmethionine synthetase (COG0192; EC 2.5.1.6): N3Z17_RS06395 (WP_282471883.1, 378 aa)
  L-methionine + ATP + H2O = S-adenosyl-L-methionine + phosphate + diphosphate
Not found in this genome: ThrA (COG0460), MetA (COG1897), MetC (COG0626), MET2 (COG2021), MET17 (COG2873), MetE (COG0620), MetH1 (COG0646), MetH2 (COG1410), MetK2 (COG1812)
